Organism: Achromobacter pestifer. Proteins placed by automatic annotation (unreviewed entries).

Member: lipid IVA 3-deoxy-D-manno-octulosonic acid transferase (EC 2.4.99.12). Genes: waaA (LMG3431_03832, A0A6S6ZEG4), FOC84_13810 (A0A7D4HRC6)
  lipid IVA (E. coli) + CMP-3-deoxy-beta-D-manno-octulosonate = alpha-Kdo-(2->6)-lipid IVA (E. coli) + CMP + H(+) [RHEA:28066]
Member: 3-deoxy-D-manno-octulosonic acid kinase (EC 2.7.1.166). Genes: kdkA (LMG3431_06031, A0A6S7ABU4), kdkA (FOC84_02605, A0A7D4E0Y0)
  an alpha-Kdo-(2->6)-lipid IVA + ATP = a 4-O-phospho-alpha-Kdo-(2->6)-lipid IVA + ADP + H(+) [RHEA:74271]

Pathway: LPS core biosynthesis (bacterial outer membrane biogenesis) in Achromobacter pestifer.
